A KEGG organism pathway
Organism: Moschus berezovskii (Chinese forest musk deer) (Eukaryotes > Animals > Mammals > Artiodactyla)
Derived from the reference map by orthology, which does not show that the pathway is active here.

## Interactions and regulation (reference wiring, genes placed by orthology)
- NCBP1 binds NCBP2/NCBP2L/129536692 [NCBP2] and UPF1.
- NUDT21 binds CPSF6/CPSF7.
- CLP1 binds PCF11.
- The complex of FIP1L1 + CPSF3 + CPSF2 + CPSF1 + CPSF4 binds the complex of WDR33 + WDR82 + PPP1CB group (PPP1CB, PPP1CC, PPP1CA, 129537845 [PPP1C]) + SSU72 group (SSU72, 129554012 [SSU72], 129554013 [SSU72], 129554015 [SSU72], 129554017 [SSU72], 129554018 [SSU72]).
- NXF1 group (NXF1, 129534941 [NXF], 129535139 [NXF], 129535176 [NXF], 129563963 [NXF], 129563974 [NXF], 129563977 [NXF]) binds NXT2/NXT1.
- SYMPK binds the complex of CSTF1 + CSTF2T/CSTF2 + CSTF3.
- MSI2/MSI1/DAZAP1 binds PABPC4 group (PABPC4, PABPC4L, PABPC1, PABPC1L, PABPC5, 129539820 [PABPC], 129560085 [PABPC], 129564533 [PABPC], 129564544 [PABPC]).
- ETF1/129564404 [ETF1] binds the complex of UPF1 + UPF2 + UPF3A/UPF3B.
- The complex of UPF1 + UPF2 + UPF3A/UPF3B binds GSPT2/GSPT1/129534817 [ERF3].
- GSPT2/GSPT1/129534817 [ERF3] binds PABPC4 group.
- SMG1 binds PPP2CB group (PPP2CB, PPP2CA, PPP2R1A, PPP2R1B, PPP2R2A, PPP2R2B, PPP2R2C, PPP2R3A, PPP2R3C, PPP2R3B, PPP2R5D, PPP2R5B, PPP2R5C, PPP2R5A, PPP2R5E, 129539208 [PPP2C], 129564222 [PPP2C], 129563803 [PPP2R1], 129563804 [PPP2R1], 129542474 [PPP2R2]) and SMG7.
- SMG1 activates UPF1 by phosphorylation and binding.
- SMG7 binds SMG5/129559994 [SMG5] and UPF1.
- SMG5/129559994 [SMG5] binds UPF1.
- PPP2CB group binds SMG5/129559994 [SMG5] and SMG6.
- SMG6 binds UPF1.
- HBS1L binds PELO.

## Genes
- RNMT (129549809): mRNA cap guanine-N7 methyltransferase isoform X1 [K00565; EC 2.1.1.56]
- ETF1 (129559445): eukaryotic peptide chain release factor subunit 1 [K03265]
- 129564404: LOW QUALITY PROTEIN: eukaryotic peptide chain release factor subunit 1-like [K03265]
- 129534817: LOW QUALITY PROTEIN: eukaryotic peptide chain release factor GTP-binding subunit ERF3A-like [K03267]
- GSPT2 (129535084): eukaryotic peptide chain release factor GTP-binding subunit ERF3B [K03267]
- GSPT1 (129545382): eukaryotic peptide chain release factor GTP-binding subunit ERF3A isoform X1 [K03267]
- PPP2R1A (129546445): serine/threonine-protein phosphatase 2A 65 kDa regulatory subunit A alpha isoform [K03456]
- PPP2R1B (129554318): serine/threonine-protein phosphatase 2A 65 kDa regulatory subunit A beta isoform [K03456]
- 129563803: serine/threonine-protein phosphatase 2A 65 kDa regulatory subunit A alpha isoform-like [K03456]
- 129563804: serine/threonine-protein phosphatase 2A 65 kDa regulatory subunit A alpha isoform-like [K03456]
- 129542474: serine/threonine-protein phosphatase 2A 55 kDa regulatory subunit B alpha isoform-like [K04354]
- PPP2R2A (129556913): serine/threonine-protein phosphatase 2A 55 kDa regulatory subunit B alpha isoform isoform X1 [K04354]
- PPP2R2B (129559074): serine/threonine-protein phosphatase 2A 55 kDa regulatory subunit B beta isoform [K04354]
- PPP2R2C (129562057): protein phosphatase 2, regulatory subunit B, gamma [K04354]
- 129539208: serine/threonine-protein phosphatase 2A catalytic subunit beta isoform-like [K04382; EC 3.1.3.16]
- PPP2CB (129549379): serine/threonine-protein phosphatase 2A catalytic subunit beta isoform [K04382; EC 3.1.3.16]
- PPP2CA (129558414): serine/threonine-protein phosphatase 2A catalytic subunit alpha isoform [K04382; EC 3.1.3.16]
- 129564222: serine/threonine-protein phosphatase 2A catalytic subunit alpha isoform-like [K04382; EC 3.1.3.16]
- SYMPK (129546649): symplekin isoform X1 [K06100]
- 129537845: serine/threonine-protein phosphatase PP1-gamma catalytic subunit [K06269; EC 3.1.3.16]
- PPP1CB (129539892): serine/threonine-protein phosphatase PP1-beta catalytic subunit [K06269; EC 3.1.3.16]
- PPP1CC (129542802): serine/threonine-protein phosphatase PP1-gamma catalytic subunit [K06269; EC 3.1.3.16]
- PPP1CA (129548700): serine/threonine-protein phosphatase PP1-alpha catalytic subunit isoform X1 [K06269; EC 3.1.3.16]
- PELO (129553270): protein pelota homolog [K06965]
- SMG1 (129545410): serine/threonine-protein kinase SMG1 isoform X1 [K08873; EC 2.7.11.1]
- SMG6 (129541491): telomerase-binding protein EST1A isoform X1 [K11124; EC 3.1.-.-]
- SMG5 (129541663): nonsense-mediated mRNA decay factor SMG5 isoform X1 [K11125]
- 129559994: nonsense-mediated mRNA decay factor SMG5-like [K11125]
- PPP2R3A (129547508): serine/threonine-protein phosphatase 2A regulatory subunit B'' subunit alpha isoform X1 [K11583]
- PPP2R3C (129550514): serine/threonine-protein phosphatase 2A regulatory subunit B'' subunit gamma [K11583]
- PPP2R3B (129564509): serine/threonine-protein phosphatase 2A regulatory subunit B'' subunit beta isoform X1 [K11583]
- PPP2R5D (129543513): serine/threonine-protein phosphatase 2A 56 kDa regulatory subunit delta isoform [K11584]
- PPP2R5B (129548796): serine/threonine-protein phosphatase 2A 56 kDa regulatory subunit beta isoform isoform X1 [K11584]
- PPP2R5C (129550662): serine/threonine-protein phosphatase 2A 56 kDa regulatory subunit gamma isoform isoform X1 [K11584]
- PPP2R5A (129551253): serine/threonine-protein phosphatase 2A 56 kDa regulatory subunit alpha isoform [K11584]
- PPP2R5E (129563521): serine/threonine-protein phosphatase 2A 56 kDa regulatory subunit epsilon isoform isoform X1 [K11584]
- DDX39B (129543432): spliceosome RNA helicase DDX39B [K12812; EC 5.6.2.7]
- ACIN1 (129562401): apoptotic chromatin condensation inducer in the nucleus isoform X1 [K12875]
- RBM8A (129540532): RNA-binding protein 8A isoform X1 [K12876]
- MAGOH (129540288): protein mago nashi homolog [K12877]
- ALYREF (129544603): THO complex subunit 4 [K12881]
- NCBP1 (129556840): nuclear cap-binding protein subunit 1 [K12882]
- 129536692: nuclear cap-binding protein subunit 2-like [K12883]
- NCBP2 (129543477): nuclear cap-binding protein subunit 2 [K12883]
- NCBP2L (129563980): LOW QUALITY PROTEIN: nuclear cap-binding protein subunit 2-like [K12883]
- EIF4A3 (129544641): eukaryotic initiation factor 4A-III [K13025; EC 5.6.2.7]
- 129536979: RNA-binding protein FUS [K13098]
- FUS (129545562): RNA-binding protein FUS [K13098]
- PNN (129550541): pinin isoform X1 [K13114]
- 129551801: LOW QUALITY PROTEIN: pinin-like [K13114]
- 129539820: LOW QUALITY PROTEIN: polyadenylate-binding protein 4-like [K13126]
- PABPC4 (129541081): polyadenylate-binding protein 4 isoform X1 [K13126]
- PABPC4L (129542651): polyadenylate-binding protein 4-like [K13126]
- PABPC1 (129559975): polyadenylate-binding protein 1 [K13126]
- 129560085: LOW QUALITY PROTEIN: polyadenylate-binding protein 4-like [K13126]
- PABPC1L (129564057): polyadenylate-binding protein 1-like [K13126]
- PABPC5 (129564414): polyadenylate-binding protein 5 [K13126]
- 129564533: polyadenylate-binding protein 1-like 2 [K13126]
- 129564544: polyadenylate-binding protein 1-like 2 [K13126]
- SRRM1 (129538605): serine/arginine repetitive matrix protein 1 [K13171]
- 129539262: LOW QUALITY PROTEIN: serine/arginine repetitive matrix protein 1-like [K13171]
- RNGTT (129561293): mRNA-capping enzyme [K13917; EC 2.7.7.50, 3.6.1.74]
- 129534941: nuclear RNA export factor 3-like [K14284]
- 129535139: nuclear RNA export factor 3-like [K14284]
- 129535176: nuclear RNA export factor 3-like [K14284]
- NXF1 (129548844): nuclear RNA export factor 1 [K14284]
- 129563963: nuclear RNA export factor 2-like [K14284]
- 129563974: nuclear RNA export factor 3-like [K14284]
- 129563977: LOW QUALITY PROTEIN: nuclear RNA export factor 3-like [K14284]
- NXT2 (129535095): NTF2-related export protein 2 [K14285]
- NXT1 (129559278): NTF2-related export protein 1 [K14285]
- PYM1 (129536307): partner of Y14 and mago [K14294]
- CASC3 (129544371): protein CASC3 [K14323]
- SAP18 (129556394): histone deacetylase complex subunit SAP18 [K14324]
- RNPS1 (129545273): RNA-binding protein with serine-rich domain 1 isoform X1 [K14325]
- 129558104: RNA-binding protein with serine-rich domain 1-like [K14325]
- 129558806: RNA-binding protein with serine-rich domain 1-like [K14325]
- UPF1 (129559193): regulator of nonsense transcripts 1 isoform X1 [K14326; EC 5.6.2.5, 5.6.2.3]
- UPF2 (129557052): regulator of nonsense transcripts 2 [K14327]
- UPF3A (129556540): regulator of nonsense transcripts 3A isoform X1 [K14328]
- UPF3B (129564643): regulator of nonsense transcripts 3B isoform X1 [K14328]
- PAPOLG (129539369): poly(A) polymerase gamma [K14376; EC 2.7.7.19]
- PAPOLB (129545776): LOW QUALITY PROTEIN: poly(A) polymerase beta [K14376; EC 2.7.7.19]
- 129549198: LOW QUALITY PROTEIN: poly(A) polymerase alpha-like [K14376; EC 2.7.7.19]
- PAPOLA (129550631): poly(A) polymerase alpha isoform X1 [K14376; EC 2.7.7.19]
- 129546683: embryonic polyadenylate-binding protein 2-like [K14396]
- PABPN1L (129547170): embryonic polyadenylate-binding protein 2 isoform X1 [K14396]
- PABPN1 (129563019): polyadenylate-binding protein 2 [K14396]
- NUDT21 (129547088): cleavage and polyadenylation specificity factor subunit 5 [K14397]
- CPSF6 (129535869): cleavage and polyadenylation specificity factor subunit 6 isoform X1 [K14398]
- CPSF7 (129548891): cleavage and polyadenylation specificity factor subunit 7 isoform X1 [K14398]
- CLP1 (129554858): polyribonucleotide 5'-hydroxyl-kinase Clp1 [K14399; EC 2.7.1.78]
- PCF11 (129549053): pre-mRNA cleavage complex 2 protein Pcf11 isoform X1 [K14400]
- CPSF1 (129560186): cleavage and polyadenylation specificity factor subunit 1 isoform X1 [K14401]
- CPSF2 (129550590): cleavage and polyadenylation specificity factor subunit 2 [K14402]
- CPSF3 (129539919): cleavage and polyadenylation specificity factor subunit 3 isoform X1 [K14403; EC 3.1.27.-]
- CPSF4 (129545725): cleavage and polyadenylation specificity factor subunit 4 isoform X1 [K14404]
- FIP1L1 (129562090): pre-mRNA 3'-end-processing factor FIP1 isoform X1 [K14405]
- CSTF1 (129561745): cleavage stimulation factor subunit 1 [K14406]
- CSTF2T (129555590): cleavage stimulation factor subunit 2 tau variant [K14407]
- CSTF2 (129564553): cleavage stimulation factor subunit 2 isoform X1 [K14407]
- CSTF3 (129554733): cleavage stimulation factor subunit 3 isoform X1 [K14408]
- SMG7 (129551302): nonsense-mediated mRNA decay factor SMG7 isoform X1 [K14409]
- MSI2 (129538993): RNA-binding protein Musashi homolog 2 isoform X1 [K14411]
- MSI1 (129542514): RNA-binding protein Musashi homolog 1 [K14411]
- DAZAP1 (129558389): DAZ-associated protein 1 isoform X1 [K14411]
- HBS1L (129560704): HBS1-like protein isoform X1 [K14416]
- WDR82 (129547904): WD repeat-containing protein 82 [K14962]
- WDR33 (129538460): pre-mRNA 3' end processing protein WDR33 isoform X1 [K15542]
- SSU72 (129551425): RNA polymerase II subunit A C-terminal domain phosphatase SSU72 [K15544; EC 3.1.3.16]
- 129554012: RNA polymerase II subunit A C-terminal domain phosphatase SSU72 like protein 3-like [K15544; EC 3.1.3.16]
- 129554013: RNA polymerase II subunit A C-terminal domain phosphatase SSU72 like protein 3-like [K15544; EC 3.1.3.16]
- 129554015: RNA polymerase II subunit A C-terminal domain phosphatase SSU72 like protein 3-like [K15544; EC 3.1.3.16]
- 129554017: RNA polymerase II subunit A C-terminal domain phosphatase SSU72 like protein 3-like [K15544; EC 3.1.3.16]
- 129554018: RNA polymerase II subunit A C-terminal domain phosphatase SSU72 like protein 3-like [K15544; EC 3.1.3.16]
- DDX19B (129547274): ATP-dependent RNA helicase DDX19B isoform X1 [K18655; EC 5.6.2.7]
- 129547275: ATP-dependent RNA helicase DDX19A isoform X1 [K18655; EC 5.6.2.7]
- GLE1 (129539052): mRNA export factor GLE1 isoform X1 [K18723]
- TARDBP (129551527): TAR DNA-binding protein 43 [K23600]

Name of this pathway: mRNA surveillance pathway - Moschus berezovskii (Chinese forest musk deer)
KEGG pathway mbez03015
Class: Genetic Information Processing > Translation

The mRNA surveillance pathway is a quality control mechanism that detects and degrades abnormal mRNAs. These pathways include nonsense-mediated mRNA decay (NMD), nonstop mRNA decay (NSD), and no-go decay (NGD). NMD is a mechanism that eliminates mRNAs containing premature translation-termination codons (PTCs). In vertebrates, PTCs trigger efficient NMD when located upstream of an exon junction complex (EJC). Upf3, together with Upf1 and Upf2, may signal the presence of the PTC to the 5'end of the transcript, resulting in decapping and rapid exonucleolytic digestion of the mRNA. In the NSD pathway, which targets mRNAs lacking termination codons, the ribosome is believed to translate through the 3' untranslated region and stall at the end of the poly(A) tail. NSD involves an eRF3-like protein, Ski7p, which is hypothesized to bind the empty A site of the ribosome and recruit the exosome to degrade the mRNA from the 3' end. NGD targets mRNAs with stalls in translation elongation for endonucleolytic cleavage in a process involving the Dom34 and Hbs1 proteins.
